Organism: Canis lupus familiaris
Source: Rat Genome Database Pathway Ontology annotations
Evidence codes: ISO sequence orthology

Genes annotated directly: ISO from SMPDB (8):
CTH, GCLC, MPST, GCLM, CDO1, GOT1, CTNS, CARS1

Pathway: mercaptolactate-cysteine disulfiduria pathway
An autosomal condition resulting from alterations in cysteine metabolism due to defects in the enzyme mercaptopyruvate sulfurtransferase.
Identifier: PW:0002568
Synonyms: mixed disulfiduria pathway
Parent terms: is a inborn error of amino acid metabolism pathway
